A KEGG organism pathway
Organism: Hymenobacter swuensis (Prokaryotes > Bacteria > Bacteroidota > Hymenobacter)
Genes are placed on KEGG's reference pathway by orthology. The organism may not use every step.

Reactions:
Ammonia => L-Glutamine. ATP + L-Glutamate + Ammonia <=> ADP + Orthophosphate + L-Glutamine (R00253, EC 6.3.1.2). Catalysed by glutamine synthetase: Hsw_2383.
L-Glutamate <=> Ammonia. L-Glutamate + NAD+ + H2O <=> 2-Oxoglutarate + Ammonia + NADH + H+ (R00243, EC 1.4.1.3). Catalysed by glutamate dehydrogenase (NAD(P)+): Hsw_0380, Hsw_4094.
L-Glutamate <=> Ammonia. L-Glutamate + NADP+ + H2O <=> 2-Oxoglutarate + Ammonia + NADPH + H+ (R00248, EC 1.4.1.13, 1.4.1.3). Catalysed by glutamate dehydrogenase (NAD(P)+): Hsw_0380, Hsw_4094; glutamate synthase (NADPH) large chain: Hsw_1701; glutamate synthase (NADPH) small chain: Hsw_1700.
L-Glutamine => L-Glutamate. 2 L-Glutamate + NADP+ <=> L-Glutamine + 2-Oxoglutarate + NADPH + H+ (R00114, EC 1.4.1.13). Catalysed by glutamate synthase (NADPH) large chain: Hsw_1701; glutamate synthase (NADPH) small chain: Hsw_1700.
CO2 => HCO3-. HCO3- + H+ <=> CO2 + H2O (R10092, EC 4.2.1.1). Catalysed by carbonic anhydrase: Hsw_2770, Hsw_1210.

Name of this pathway: Nitrogen metabolism - Hymenobacter swuensis
KEGG pathway hsw00910
Class: Metabolism > Energy metabolism
